L-tryptophan biosynthesis in Paenilisteria riparia FSL S10-1204

Class: Amino-acid biosynthesis. Proteins placed by automatic annotation (unreviewed entries).

Sub-pathway: L-tryptophan from chorismate
Step 1 of 5: anthranilate synthase (EC 4.1.3.27). Genes: trpE (PRIP_12914, W7DDM6)
  chorismate + L-glutamine = anthranilate + pyruvate + L-glutamate + H(+) [RHEA:21732]
Step 2 of 5: anthranilate phosphoribosyltransferase (EC 2.4.2.18). Genes: trpD (PRIP_12904, W7D6K5)
  N-(5-phospho-beta-D-ribosyl)anthranilate + diphosphate = 5-phospho-alpha-D-ribose 1-diphosphate + anthranilate [RHEA:11768]
Step 3 of 5: phosphoribosylanthranilate isomerase (EC 5.3.1.24). Genes: trpF (PRIP_12894, W7CUU9)
  N-(5-phospho-beta-D-ribosyl)anthranilate = 1-(2-carboxyphenylamino)-1-deoxy-D-ribulose 5-phosphate [RHEA:21540]
Step 4 of 5: indole-3-glycerol-phosphate synthase (EC 4.1.1.48). Genes: trpC (PRIP_12899, W7D399)
  1-(2-carboxyphenylamino)-1-deoxy-D-ribulose 5-phosphate + H(+) = (1S,2R)-1-C-(indol-3-yl)glycerol 3-phosphate + CO2 + H2O [RHEA:23476]
Step 5 of 5: tryptophan synthase (EC 4.2.1.20). Genes: trpA (PRIP_12884, W7D2K2), trpB (PRIP_12889, W7DDM3)
  (1S,2R)-1-C-(indol-3-yl)glycerol 3-phosphate + L-serine = D-glyceraldehyde 3-phosphate + L-tryptophan + H2O [RHEA:10532]
